Pathway: Integrated stress response (ISR) signaling pathway - Halotalea alkalilenta
KEGG pathway haa04156
Organism: Halotalea alkalilenta (Prokaryotes > Bacteria > other Gammaproteobacteria > Halotalea)
Derived from the reference map by orthology, which does not show that the pathway is active here.
Only part of this genome's gene assignments is listed here.
Class: Cellular Processes > Cell growth and death

Genes:
- dnaK (A5892_00230): molecular chaperone DnaK [K04043]
- groEL (A5892_08905): molecular chaperone GroEL [K04077; EC 5.6.1.7]
- A5892_05575: hypothetical protein [K07232; EC 4.3.2.7]
- A5892_05615: calcium transporter ChaC [K07232; EC 4.3.2.7]
